# RNA processing > pre-mRNA splicing > spliceosome-associated non-snRNP MOS4-associated complex (MAC) > core components > component PRL1/MAC2

Organism: Lolium perenne
Source: MapMan bin assignment (PLAZA 5.0)

Genes assigned to this bin (2):
- V3.Lp_chr5_0G18798
- V3.Lp_chr3_0G9928

Identifier: 16.2.5.1.3
Parent bin: RNA processing > pre-mRNA splicing > spliceosome-associated non-snRNP MOS4-associated complex (MAC) > core components
